Organism: Streptomyces adustus. Proteins placed by automatic annotation (unreviewed entries).

Member: N-acylneuraminate cytidylyltransferase (EC 2.7.7.43). Genes: FNH09_25195 (A0A5N8VJW6)
  an N-acylneuraminate + CTP = a CMP-N-acyl-beta-neuraminate + diphosphate [RHEA:11344]

Pathway: N-acetylneuraminate metabolism (amino-sugar metabolism) in Streptomyces adustus.
